MapMan bin: Phytohormone action > abscisic acid > transport > abscisic acid transporter (AIT)
Species: Tripterygium wilfordii
Database: MapMan bin assignment (PLAZA 5.0)
Identifier: 11.1.4.1
Parent bin: Phytohormone action > abscisic acid > transport

Genes assigned to this bin (4):
- TWI18G0391
- TWI36G0695
- TWI36G1044
- TWI81G0347
